Organism: Escherichia coli O157:H7 str. Sakai
Category: Metabolite Pathway / Metabolic
Propagated by homology from SMP0000905

Description
The synthesis of amino sugars and nucleotide sugars starts with the phosphorylation of N-Acetylmuramic acid (MurNac) through its transport from the periplasmic space to the cytoplasm. Once in the cytoplasm, MurNac and water undergo a reversible reaction through a N-acetylmuramic acid 6-phosphate etherase, producing a D-lactic acid and N-Acetyl-D-Glucosamine 6-phosphate. This latter compound can also be introduced into the cytoplasm through a phosphorylating PTS permase in the inner membrane that allows for the transport of N-Acetyl-D-glucosamine from the periplasmic space. N-Acetyl-D-Glucosamine 6-phosphate can also be obtained from chitin dependent reactions. Chitin is hydrated through a bifunctional chitinase to produce chitobiose. This in turn gets hydrated by a beta-hexosaminidase to produce N-acetyl-D-glucosamine. The latter undergoes an atp dependent phosphorylation leading to the production of N-Acetyl-D-Glucosamine 6-phosphate. N-Acetyl-D-Glucosamine 6-phosphate is then be deacetylated in order to produce Glucosamine 6-phosphate through a N-acetylglucosamine-6-phosphate deacetylase. This compound can either be isomerized or deaminated into Beta-D-fructofuranose 6-phosphate through a glucosamine-fructose-6-phosphate aminotransferase and a glucosamine-6-phosphate deaminase respectively. Glucosamine 6-phosphate undergoes a reversible reaction to glucosamine 1 phosphate through a phosphoglucosamine mutase. This compound is then acetylated through a bifunctional protein glmU to produce a N-Acetyl glucosamine 1-phosphate. N-Acetyl glucosamine 1-phosphate enters the nucleotide sugar synthesis by reacting with UTP and hydrogen ion through a bifunctional protein glmU releasing pyrophosphate and a Uridine diphosphate-N-acetylglucosamine.This compound can either be isomerized into a UDP-N-acetyl-D-mannosamine or undergo a reaction with phosphoenolpyruvic acid through UDP-N-acetylglucosamine 1-carboxyvinyltransferase releasing a phosphate and a UDP-N-Acetyl-alpha-D-glucosamine-enolpyruvate. UDP-N-acetyl-D-mannosamine undergoes a NAD dependent dehydrogenation through a UDP-N-acetyl-D-mannosamine dehydrogenase, releasing NADH, a hydrogen ion and a UDP-N-Acetyl-alpha-D-mannosaminuronate, This compound is then used in the production of enterobacterial common antigens. UDP-N-Acetyl-alpha-D-glucosamine-enolpyruvate is reduced through a NADPH dependent UDP-N-acetylenolpyruvoylglucosamine reductase, releasing a NADP and a UDP-N-acetyl-alpha-D-muramate. The latter is also involved in the D-glutamine and D-glutamate metabolism.

Reactions among these elements
1. Glucosamine 6-phosphate <=> Glucosamine-1P; catalyst: phosphoglucosamine mutase

Proteins
Glucosamine--fructose-6-phosphate aminotransferase [isomerizing]; Phosphoglucosamine mutase; Bifunctional protein glmU; Phosphocarrier protein HPr; Glucose-specific phosphotransferase enzyme IIA component

Genes in the diagram
glmU, ptsH

Compounds and other labels in the diagram
Acetic acid; Acetyl-CoA; Adenosine diphosphate; Adenosine triphosphate; Ammonium; Antigen; Chitin; Chitobiose; Coenzyme A; D-Glutamine; D-Lactic acid; Glucosamine-1P; Glucosamine 6-phosphate; Hydrogen Ion; L-Glutamic acid; L-Glutamine; MurNAc; MurNAc-6-P; N-Acetyl-D-glucosamine; N-Acetyl-D-Glucosamine 6-Phosphate; N-Acetyl-glucosamine 1-phosphate; NAD; NADH; NADP; NADPH; Phosphate; Phosphoenolpyruvic acid; Pyrophosphate; UDP-N-acetyl-D-mannosamine; UDP-N-acetyl-α-D-glucosamine-enolpyruvate; UDP-N-acetyl-α-D-mannosaminuronate; UDP-N-acetyl-α-D-muramate; Uridine diphosphate-N-acetylglucosamine; Uridine triphosphate; Water; β-D-fructofuranose 6-phosphate

References
PMID 6395859, PMID 18334534, PMID 7686882, PMID 8244950, PMID 9278503, PMID 16738553, PMID 8407787, PMID 8083170, PMID 2457575, PMID 2411636, PMID 2960675, PMID 8764513

Pathway: Amino Sugar and Nucleotide Sugar Metabolism I (SMP0436182, PW451461)